RNA processing > RNA surveillance > mRNA deadenylation-dependent decay > exoribonuclease (XRN4)
Magnolia biondii, MapMan bin assignment (PLAZA 5.0)

Identifier: 16.4.2.3
Parent bin: RNA processing > RNA surveillance > mRNA deadenylation-dependent decay

Genes assigned to this bin (1):
- MBI11_g31280_MAGBIO
